One subsystem of EMBL GEMs Xenorhabdus nematophila AN6 1, a genome-scale metabolic model of Xenorhabdus nematophila AN6 1: 164 reactions and 158 genes.
The model file names no subsystems; reactions are grouped by the subsystem or pathway that their identifiers have in BiGG, VMH, KEGG or MetaCyc, so a group may be only a fragment of its pathway.

- Chorismate + L-Glutamine -> 4-amino-4-deoxychorismate + L-Glutamate in the cytosol. 4-amino-4-deoxychorismate synthase (EC 2.6.1.85), encoded by WP_010847374.1 and WP_010848515.1.
- 4-amino-4-deoxychorismate -> 4-Aminobenzoate + H+ + Pyruvate in the cytosol. 4-aminobenzoate synthase (EC 4.1.3.38), encoded by WP_010846687.1 or WP_013184606.1.
- 4-Aminobenzoate + 6-hydroxymethyl-dihydropterin pyrophosphate -> Dihydropteroate + Diphosphate in the cytosol. Dihydropteroate synthase (EC 2.5.1.15), encoded by WP_010845211.1.
- ATP + Dihydropteroate + L-Glutamate -> ADP + 7,8-Dihydrofolate + H+ + Phosphate in the cytosol. Dihydrofolate synthase (EC 6.3.2.17), encoded by WP_013184874.1.
- 7,8-Dihydrofolate + H+ + NADPH <-> NADP+ + 5,6,7,8-Tetrahydrofolate in the cytosol. Dihydrofolate reductase (EC 1.5.1.3), encoded by WP_010847812.1.
- Glyceraldehyde 3-phosphate + H+ + Pyruvate -> CO2 + 1-deoxy-D-xylulose 5-phosphate in the cytosol. 1-deoxy-D-xylulose 5-phosphate synthase (EC 2.2.1.7), encoded by WP_013183606.1.
- 1-deoxy-D-xylulose 5-phosphate + H+ + NADPH -> 2-C-methyl-D-erythritol 4-phosphate + NADP+ in the cytosol. 1-deoxy-D-xylulose reductoisomerase (EC 1.1.1.267), encoded by WP_010848621.1.
- 2-C-methyl-D-erythritol 4-phosphate + CTP + H+ -> 4-(cytidine 5'-diphospho)-2-C-methyl-D-erythritol + Diphosphate in the cytosol. 2-C-methyl-D-erythritol 4-phosphate cytidylyltransferase (EC 2.7.7.60), encoded by WP_013185334.1.
- 4-(cytidine 5'-diphospho)-2-C-methyl-D-erythritol + ATP -> 2-phospho-4-(cytidine 5'-diphospho)-2-C-methyl-D-erythritol + ADP + H+ in the cytosol. 4-(cytidine 5'-diphospho)-2-C-methyl-D-erythritol kinase (EC 2.7.1.148), encoded by WP_013184261.1.
- 2-phospho-4-(cytidine 5'-diphospho)-2-C-methyl-D-erythritol -> 2-C-methyl-D-erythritol 2,4-cyclodiphosphate + CMP in the cytosol. 2-C-methyl-D-erythritol 2,4-cyclodiphosphate synthase (EC 4.6.1.12), encoded by WP_010845610.1.
- 2-C-methyl-D-erythritol 2,4-cyclodiphosphate + NADH -> 1-hydroxy-2-methyl-2-(E)-butenyl 4-diphosphate + H2O + NAD+ in the cytosol. 2C-methyl-D-erythritol 2,4 cyclodiphosphate dehydratase, encoded by WP_010847182.1.
- H+ + 1-hydroxy-2-methyl-2-(E)-butenyl 4-diphosphate + NADH -> Dimethylallyl diphosphate + H2O + NAD+ in the cytosol. 1-hydroxy-2-methyl-2-(E)-butenyl 4-diphosphate reductase (dmpp) (EC 1.17.1.2), encoded by WP_010846292.1 or WP_010846913.1.
- Dimethylallyl diphosphate + Isopentenyl diphosphate -> Geranyl diphosphate + Diphosphate in the cytosol. Dimethylallyltranstransferase (EC 2.5.1.1), encoded by WP_010845027.1.
- Geranyl diphosphate + Isopentenyl diphosphate -> Farnesyl diphosphate + Diphosphate in the cytosol. Geranyltranstransferase (EC 2.5.1.10), encoded by WP_010845027.1.
- Farnesyl diphosphate + H2O + Protoheme -> Heme O + Diphosphate in the cytosol. Heme O synthase (EC 2.5.1.-), encoded by WP_013183600.1.
- Farnesyl diphosphate + 5 Isopentenyl diphosphate -> All-trans-Octaprenyl diphosphate + 5 Diphosphate in the cytosol. Octaprenyl pyrophosphate synthase (EC 2.5.1.90), encoded by WP_013183294.1.
- 1,4-Dihydroxy-2-naphthoate + H+ + All-trans-Octaprenyl diphosphate -> 2-Demethylmenaquinol 8 + CO2 + Diphosphate in the cytosol. 1,4-dihydroxy-2-naphthoate octaprenyltransferase (EC 2.5.1.74), encoded by WP_013183165.1.
- 2-Demethylmenaquinol 8 + S-Adenosyl-L-methionine -> S-Adenosyl-L-homocysteine + H+ + Menaquinol 8 in the cytosol. S-adenosylmethione:2-demthylmenaquinole methyltransferase (menaquinone 8) (EC 2.1.1.163), encoded by WP_013185346.1.
- 4-Hydroxybenzoate + All-trans-Octaprenyl diphosphate -> 3-Octaprenyl-4-hydroxybenzoate + Diphosphate in the cytosol. Hydroxybenzoate octaprenyltransferase (EC 2.5.1.39), encoded by WP_010848772.1.
- 3-Octaprenyl-4-hydroxybenzoate + H+ -> 2-Octaprenylphenol + CO2 in the cytosol. Octaprenyl-hydroxybenzoate decarboxylase (EC 4.1.1.98), encoded by WP_013184872.1 or WP_013185342.1 or (WP_013184872.1 and WP_013185342.1).
- 2-Octaprenylphenol + 0.5 O2 -> 2-Octaprenyl-6-hydroxyphenol in the cytosol. 2-Octaprenylphenol hydroxylase, encoded by WP_013185344.1.
- Farnesyl diphosphate + 8 Isopentenyl diphosphate -> 8 Diphosphate + Undecaprenyl diphosphate in the cytosol. Undecaprenyl diphosphate synthase (EC 2.5.1, 2.5.1.31, 2.5.1.), encoded by WP_010848622.1.
- Isopentenyl diphosphate <-> Dimethylallyl diphosphate in the cytosol. Isopentenyl-diphosphate D-isomerase (EC 5.3.3.2), encoded by WP_013184869.1.
- H+ + 1-hydroxy-2-methyl-2-(E)-butenyl 4-diphosphate + NADH -> H2O + Isopentenyl diphosphate + NAD+ in the cytosol. 1-hydroxy-2-methyl-2-(E)-butenyl 4-diphosphate reductase (ipdp) (EC 1.17.1.2), encoded by WP_010846292.1 or WP_010846913.1.
- 2-C-methyl-D-erythritol 2,4-cyclodiphosphate + 2 Flavodoxin reduced + H+ -> 2 Flavodoxin semi oxidized + 1-hydroxy-2-methyl-2-(E)-butenyl 4-diphosphate + H2O in the cytosol. 2C-methyl-D-erythritol 2,4 cyclodiphosphate dehydratase, encoded by (WP_010847182.1 and WP_013183672.1) or (WP_010847182.1 and WP_013183804.1).
- 1-deoxy-D-xylulose 5-phosphate + NAD+ + O-Phospho-4-hydroxy-L-threonine -> CO2 + H+ + 2 H2O + NADH + Pyridoxine 5'-phosphate + Phosphate in the cytosol. Pyridoxine 5'-phosphate synthase, encoded by WP_013184940.1 and WP_013185464.1.
- O2 + Pyridoxine 5'-phosphate -> Hydrogen peroxide + Pyridoxal 5'-phosphate in the cytosol. Pyridoxine 5'-phosphate oxidase (EC 1.4.3.5), encoded by WP_013183414.1 or WP_013184112.1.
- D-Alanine + Pyridoxal 5'-phosphate -> Pyridoxamine 5'-phosphate + Pyruvate in the cytosol. D-alanine transaminase, encoded by WP_013184950.1.
- H2O + O2 + Pyridoxamine 5'-phosphate -> Hydrogen peroxide + Ammonium + Pyridoxal 5'-phosphate in the cytosol. Pyridoxamine 5'-phosphate oxidase (EC 1.4.3.5), encoded by WP_013183414.1 or WP_013184112.1.
- L-Alanine + Pyridoxal 5'-phosphate -> Pyridoxamine 5'-phosphate + Pyruvate in the cytosol. Alanine transaminase, encoded by WP_013184950.1.
- H2O + Pyridoxal 5'-phosphate -> Phosphate + Pyridoxal in the cytosol. Pyridoxal 5-phosphate phosphatase (EC 3.1.3.74), encoded by WP_010848275.1 or WP_013183270.1.
- ATP + Pyridoxal -> ADP + H+ + Pyridoxal 5'-phosphate in the cytosol. Pyridoxal kinase (EC 2.7.1.35), encoded by WP_013184114.1.
- H2O + Pyridoxine 5'-phosphate -> Phosphate + Pyridoxine in the cytosol. Pyridoxine 5-phosphate phosphatase (EC 3.1.3.74), encoded by WP_010848275.1.
- ATP + Pyridoxine -> ADP + H+ + Pyridoxine 5'-phosphate in the cytosol. Pyridoxine kinase (EC 2.7.1.35), encoded by WP_013184114.1.
- ATP + L-Cysteine + 1-deoxy-D-xylulose 5-phosphate + L-Tyrosine -> 4-Methyl-5-(2-phosphoethyl)-thiazole + L-Alanine + AMP + CO2 + H+ + H2O + Diphosphate + 4-Hydroxy-benzyl alcohol in the cytosol. Thiazole phosphate synthesis, encoded by WP_013183455.1 or (WP_010845029.1 and WP_010848937.1 and WP_010848938.1 and WP_010848940.1 and WP_013183604.1) or (WP_010845029.1 and WP_010847163.1 and WP_010848937.1 and WP_010848938.1 and WP_010848939.1 and WP_013185441.1).
- 2-Methyl-4-amino-5-hydroxymethylpyrimidine diphosphate + 4-Methyl-5-(2-phosphoethyl)-thiazole + H+ -> Diphosphate + Thiamin monophosphate in the cytosol. Thiamine-phosphate diphosphorylase (EC 2.5.1.3), encoded by WP_010848941.1.
- ATP + Thiamin monophosphate -> ADP + Thiamine diphosphate in the cytosol. Thiamine-phosphate kinase (EC 2.7.4.16), encoded by WP_010845029.1 or WP_013183455.1 or WP_041573680.1.
- 2-Oxoglutarate + H+ + Thiamine diphosphate -> CO2 + Succinate semialdehyde-thiamin diphosphate anion in the cytosol. 2-oxoglutarate decarboxylase (EC 4.1.1.71), encoded by WP_013184656.1.
- Isochorismate + Succinate semialdehyde-thiamin diphosphate anion -> 2-Succinyl-6-hydroxy-2,4-cyclohexadiene-1-carboxylate + Pyruvate + Thiamine diphosphate in the cytosol. 2-succinyl-6-hydroxy-2,4-cyclohexadiene 1-carboxylate synthase, encoded by WP_013184656.1.
- 2-Succinyl-6-hydroxy-2,4-cyclohexadiene-1-carboxylate -> H2O + O-Succinylbenzoate in the cytosol. O-succinylbenzoate-CoA synthase (EC 4.2.1.113), encoded by WP_013184659.1.
- ATP + CoA + O-Succinylbenzoate -> AMP + Diphosphate + O-Succinylbenzoyl-CoA in the cytosol. O-succinylbenzoate-CoA ligase (EC 6.2.1.26), encoded by WP_013184660.1.
- H+ + O-Succinylbenzoyl-CoA -> 1,4-dihydroxy-2-napthoyl-CoA + H2O in the cytosol. 1,4-dihydroxy-2-napthoyl-CoA synthase, encoded by WP_013184658.1.
- 1,4-dihydroxy-2-napthoyl-CoA + H2O -> CoA + 1,4-Dihydroxy-2-naphthoate + H+ in the cytosol. 1,4-dihydroxy-2-napthoyl-CoA thioesterase, encoded by WP_010848293.1.
- O-Succinylbenzoyl-CoA -> CoA + 1,4-Dihydroxy-2-naphthoate in the cytosol. Naphthoate synthase (EC 4.1.3.36), encoded by WP_013184658.1.
- H2O + Thiamine diphosphate -> H+ + Phosphate + Thiamin monophosphate in the cytosol. Thiamin pyrophosphatase (EC 3.6.1.15), encoded by WP_010846661.1.
- 2 H2O + Thiamine diphosphate -> H+ + 2 Phosphate + Thiamin in the cytosol. Acidphosphatase (EC 3.1.3.2), encoded by WP_010845765.1.
- ATP + Thiamin -> ADP + H+ + Thiamin monophosphate in the cytosol. Thiamine kinase (EC 2.7.1.89), encoded by WP_013184604.1.
- ATP + Dehydroglycine + 1-deoxy-D-xylulose 5-phosphate + H+ + IscS with bound sulfur + NADPH -> 4-Methyl-5-(2-phosphoethyl)-thiazole + AMP + CO2 + 2 H2O + IscS sulfur acceptor protein + NADP+ + Diphosphate in the cytosol. Thiazole phosphate synthesis, encoded by WP_010845029.1 and WP_010847163.1 and WP_010848937.1 and WP_010848939.1 and WP_013185441.1.
- L-Cysteine + IscS sulfur acceptor protein -> L-Alanine + IscS with bound sulfur in the cytosol. ISC Cysteine desulfuration, encoded by WP_010847163.1.
- [2Fe-1S] desulfurated iron-sulfur cluster + IscS with bound sulfur + IscU scaffold protein -> 4 H+ + IscS sulfur acceptor protein + IscU with bound [2Fe-2S] cluster in the cytosol. ISC [2Fe-2S] regeneration, encoded by WP_010847163.1 and WP_010847164.1.
- FADH2 + 2 Fe2+ + 2 IscS with bound sulfur + IscU with bound [2Fe-2S] cluster -> FAD + 6 H+ + 2 IscS sulfur acceptor protein + IscU with two bound [2Fe-2S] clusters in the cytosol. ISC [2Fe-2S] Synthesis II, encoded by WP_010845301.1 and WP_010847163.1 and WP_010847164.1.
- FADH2 + 2 H+ + IscU with two bound [2Fe-2S] clusters -> FAD + IscU with bound [4Fe-4S] cluster in the cytosol. ISC [4Fe-4S] Reduction, encoded by WP_010847164.1.
- 4 H+ + IscU with bound [4Fe-4S] cluster -> [4Fe-4S] iron-sulfur cluster + IscU scaffold protein in the cytosol. ISC [4Fe-4S] Transfer, encoded by WP_010847164.1 and WP_010847165.1.
- [4Fe-4S] iron-sulfur cluster + 2 S-Adenosyl-L-methionine + H+ + NAD+ + Octanoate (protein bound) -> [2Fe-2S] iron-sulfur cluster + 2 5'-Deoxyadenosine + 2 Fe2+ + Lipoate (protein bound) + 2 L-Methionine + NADH in the cytosol. Lipoate synthase, encoded by WP_013183786.1.
- [2Fe-2S] iron-sulfur cluster + S-Adenosyl-L-methionine + Dethiobiotin -> [2Fe-1S] desulfurated iron-sulfur cluster + Biotin + 5'-Deoxyadenosine + H+ + L-Methionine in the cytosol. Biotin synthase, encoded by WP_013183852.1.
- Dethiobiotin + 2 Sulfur <-> Biotin + Hydrogen sulfide in the cytosol. Biotin synthase (EC 2.8.1.6), no gene assigned.
- 5'-Deoxyadenosine + H2O -> 5'-deoxyribose + Adenine in the cytosol. 5'-deoxyadenosine nuclosidase, encoded by WP_013183542.1.
- Fe2+ + Protoporphyrin -> 2 H+ + Protoheme in the cytosol. Ferrochelatase (EC 4.99.1.1), encoded by WP_013183581.1.
- Fe2+ + Sirohydrochlorin -> 3 H+ + Siroheme in the cytosol. Sirohydrochlorin ferrochelatase (EC 4.99.1.4), encoded by WP_013185335.1.
- 4 H+ + IscU with bound [2Fe-2S] cluster -> [2Fe-2S] iron-sulfur cluster + IscU scaffold protein in the cytosol. ISC [2Fe-2S] Transfer, encoded by WP_010847164.1 and WP_010847165.1.
- IscS with bound sulfur + MoaD Protein with bound AMP + NADH -> AMP + IscS sulfur acceptor protein + MoaD Protein with thiocarboxylate + NAD+ in the cytosol. MoaD sulfuration (nadh, assumed), encoded by WP_010847163.1 and WP_010848259.1.
- Cyclic pyranopterin monophosphate + Cu2+ + 2 MoaD Protein with thiocarboxylate -> 5 H+ + 2 MoaD Protein with carboxylate + Molybdopterin in the cytosol. Molybdopterin synthase, encoded by WP_010848258.1 and WP_010848259.1.
- ATP + H+ + MoaD Protein with carboxylate -> MoaD Protein with bound AMP + Diphosphate in the cytosol. Molybdopterin synthase sulfurylase, encoded by WP_013183877.1.
- ATP + H+ + Molybdopterin -> Adenylated molybdopterin + Diphosphate in the cytosol. Molybdopterin adenylyltransferase (EC 2.7.7.75), encoded by WP_010847990.1.
- Molybdenum cofactor + Adenylated molybdopterin -> AMP + Bis-molybdenum cofactor + Cu2+ in the cytosol. Bis-molybdenum cofactor synthase, encoded by WP_013183878.1.
- Bis-molybdenum cofactor + GTP + H+ -> Bis-molybdopterin mono-guanine dinucleotide + Diphosphate in the cytosol. Bis-molybdopterin guanine dinucleotide synthase (single GDP), encoded by WP_010848507.1 or (WP_010848506.1 and WP_010848507.1).
- Bis-molybdopterin mono-guanine dinucleotide + GTP + H+ -> Bis-molybdopterin guanine dinucleotide + Diphosphate in the cytosol. Bis-molybdopterin guanine dinucleotide synthase, encoded by WP_010848507.1 or (WP_010848506.1 and WP_010848507.1).
- 2 H+ + Molybdate + Adenylated molybdopterin -> AMP + Cu2+ + H2O + Molybdenum cofactor in the cytosol. Molybdenum cofactor synthase, encoded by WP_013183878.1.
- ATP + L-Cysteine + L-Glutamate -> ADP + Gamma-L-Glutamyl-L-cysteine + H+ + Phosphate in the cytosol. Gamma-glutamylcysteine synthetase (EC 6.3.2.2), encoded by WP_013183754.1.
- ATP + Gamma-L-Glutamyl-L-cysteine + Glycine -> ADP + Reduced glutathione + H+ + Phosphate in the cytosol. Glutathione synthetase (EC 6.3.2.3), encoded by WP_013184787.1.
- Formaldehyde + Reduced glutathione <-> Hydroxymethylglutathione in the cytosol. Formaldehyde glutathione ligase (spontaneous) (EC 4.4.1.22), spontaneous (no gene).
- Hydroxymethylglutathione + NAD+ <-> S-Formylglutathione + H+ + NADH in the cytosol. Formaldehyde dehydrogenase (EC 1.1.1, 1.1.1.284), encoded by WP_010845635.1.
- S-Formylglutathione + H2O -> Formate + Reduced glutathione + H+ in the cytosol. S-Formylglutathione hydralase (EC 3.1.2.12), encoded by WP_013184226.1.
- Oxidized glutathione + H+ + NADPH <-> 2 Reduced glutathione + NADP+ in the cytosol. Glutathione oxidoreductase (EC 1.8.1.7), encoded by WP_013185601.1.
- ATP + L-Glutamate + TRNA (Glu) -> AMP + L-Glutamyl-tRNA(Glu) + Diphosphate in the cytosol. Glutamyl-tRNA synthetase (EC 6.1.1.24), encoded by WP_013184895.1.
- L-Glutamyl-tRNA(Glu) + H+ + NADPH -> L-Glutamate 1-semialdehyde + NADP+ + TRNA (Glu) in the cytosol. Glutamyl-tRNA reductase (EC 1.2.1.70), encoded by WP_013184262.1.
- L-Glutamate 1-semialdehyde <-> 5-Amino-4-oxopentanoate in the cytosol. Glutamate-1-semialdehyde aminotransferase (EC 5.4.3.8), encoded by WP_013183545.1.
- 2 5-Amino-4-oxopentanoate -> H+ + 2 H2O + Porphobilinogen in the cytosol. Porphobilinogen synthase (EC 4.2.1.24), encoded by WP_010848655.1.
- H2O + 4 Porphobilinogen -> Hydroxymethylbilane + 4 Ammonium in the cytosol. Hydroxymethylbilane synthase (EC 4.3.1.8), encoded by WP_010845304.1.
- Hydroxymethylbilane -> H2O + Uroporphyrinogen III in the cytosol. Uroporphyrinogen-III synthase (EC 4.2.1.75), encoded by WP_013183257.1 or WP_013183679.1.
- 2 S-Adenosyl-L-methionine + Uroporphyrinogen III -> 2 S-Adenosyl-L-homocysteine + Dihydrosirohydrochlorin + H+ in the cytosol. Uroporphyrinogen methyltransferase (EC 2.1.1.107), encoded by WP_013183256.1 or WP_013183679.1 or WP_013185335.1.
- Dihydrosirohydrochlorin + NAD+ -> H+ + NADH + Sirohydrochlorin in the cytosol. Sirohydrochlorin dehydrogenase (NAD) (EC 1.3.1.76), encoded by WP_013185335.1.
- 4 H+ + Uroporphyrinogen III -> 4 CO2 + Coproporphyrinogen III in the cytosol. Uroporphyrinogen decarboxylase (uroporphyrinogen III) (EC 4.1.1.37), encoded by WP_010848917.1.
- Coproporphyrinogen III + 2 H+ + O2 -> 2 CO2 + 2 H2O + Protoporphyrinogen IX in the cytosol. Coproporphyrinogen oxidase (O2 required) (EC 1.3.3.3), encoded by WP_010847190.1.
- 1.5 O2 + Protoporphyrinogen IX -> 3 H2O + Protoporphyrin in the cytosol. Protoporphyrinogen oxidase (aerobic) (EC 1.3.3.4), encoded by WP_010845680.1 or WP_013185339.1.
- 3 Fumarate + Protoporphyrinogen IX -> Protoporphyrin + 3 Succinate in the cytosol. Protoporphyrinogen oxidase (anaerobic) (EC 1.3.3.4), encoded by WP_013185339.1.
- 2 S-Adenosyl-L-methionine + Coproporphyrinogen III -> 2 CO2 + 2 5'-Deoxyadenosine + 2 L-Methionine + Protoporphyrinogen IX in the cytosol. Oxygen Independent coproporphyrinogen-III oxidase (EC 1.3.99.22), encoded by WP_013184844.1 or WP_013185648.1.
- L-Glutamate + 2-Oxo-3-hydroxy-4-phosphobutanoate <-> 2-Oxoglutarate + O-Phospho-4-hydroxy-L-threonine in the cytosol. O-Phospho-4-hydroxy-L-threonine:2-oxoglutarate aminotransferase (EC 2.6.1.52), encoded by WP_013183920.1.
- 2-Oxoglutarate + H+ + Isochorismate -> 2-succinyl-5-enolpyruvyl-6-hydroxy-3-cyclohexene-1-carboxylate + CO2 in the cytosol. 2-succinyl-5-enolpyruvyl-6-hydroxy-3-cyclohexene-1-carboxylate synthase (EC 2.2.1.9), encoded by WP_013184656.1.
- 2-succinyl-5-enolpyruvyl-6-hydroxy-3-cyclohexene-1-carboxylate -> 2-Succinyl-6-hydroxy-2,4-cyclohexadiene-1-carboxylate + Pyruvate in the cytosol. 2-succinyl-6-hydroxy-2,4-cyclohexadiene 1-carboxylate synthase (EC 4.2.99.20), encoded by WP_013184657.1.
- H2O + O-Phospho-4-hydroxy-L-threonine -> 4-Hydroxy-L-threonine + Phosphate in the cytosol. 4-Hydroxy-L-threonine synthase (EC 4.2.3.1), encoded by WP_010848003.1.
- 4-Hydroxy-L-threonine + ATP -> ADP + H+ + O-Phospho-4-hydroxy-L-threonine in the cytosol. 4-Hydroxy-L-threonine kinase (EC 2.7.1), encoded by WP_013183411.1.
- 2-Demethylmenaquinone 8 + S-Adenosyl-L-methionine -> S-Adenosyl-L-homocysteine + H+ + Menaquinone 8 in the cytosol. S-adenosylmethione:2-demethylmenaquinone methyltransferase, encoded by WP_013185346.1 or WP_038219095.1.
- 5-amino-1-(5-phospho-D-ribosyl)imidazole + H2O -> 4-Amino-2-methyl-5-phosphomethylpyrimidine + 2 Formate + 4 H+ in the cytosol. 4-amino-2-methyl-5-phosphomethylpyrimidine synthetase, encoded by WP_013183352.1.
- 4-Amino-2-methyl-5-phosphomethylpyrimidine + ATP -> 2-Methyl-4-amino-5-hydroxymethylpyrimidine diphosphate + ADP in the cytosol. Phosphomethylpyrimidine kinase (EC 2.7.4.7), encoded by WP_013184584.1.
- 2-Methyl-4-amino-5-hydroxymethylpyrimidine diphosphate + H2O -> 4-Amino-2-methyl-5-phosphomethylpyrimidine + H+ + Phosphate in the cytosol. 2-Methyl-4-amino-5-hydroxymethylpyrimidine diphosphatase, encoded by WP_010846661.1.
- 5-amino-1-(5-phospho-D-ribosyl)imidazole + H2O + NAD+ -> 4-Amino-2-methyl-5-phosphomethylpyrimidine + 2 Formate + 3 H+ + NADH in the cytosol. 4-amino-2-methyl-5-phosphomethylpyrimidine synthetase, encoded by WP_013183352.1.
- L-Aspartate + H+ -> Beta-Alanine + CO2 in the cytosol. Aspartate 1-decarboxylase (EC 4.1.1.15), encoded by WP_013184215.1.
- Beta-Alanine + ATP + (R)-Pantoate -> AMP + H+ + (R)-Pantothenate + Diphosphate in the cytosol. Pantothenate synthase (EC 6.3.2.1), encoded by WP_013183553.1.
- ATP + (R)-Pantothenate -> D-4'-Phosphopantothenate + ADP + H+ in the cytosol. Pantothenate kinase (EC 2.7.1.33), encoded by WP_013183215.1.
- D-4'-Phosphopantothenate + CTP + L-Cysteine -> N-((R)-4-Phosphopantothenoyl)-L-cysteine + CMP + H+ + Diphosphate in the cytosol. Phosphopantothenate-cysteine ligase (EC 6.3.2.5), encoded by WP_013183138.1.
- N-((R)-4-Phosphopantothenoyl)-L-cysteine + H+ -> CO2 + Pantetheine 4'-phosphate in the cytosol. Phosphopantothenoylcysteine decarboxylase (EC 4.1.1.36), encoded by WP_013183138.1.
- ATP + H+ + Pantetheine 4'-phosphate -> Dephospho-CoA + Diphosphate in the cytosol. Pantetheine-phosphate adenylyltransferase (EC 2.7.7.3), encoded by WP_010847622.1.
- ATP + Dephospho-CoA -> ADP + CoA + H+ in the cytosol. Dephospho-CoA kinase (EC 2.7.1.24), encoded by WP_013183646.1.
- L-Cysteine + Dethiobiotin -> L-Alanine + Biotin + 2 H+ in the cytosol. Biotin synthase (ala-L producing), encoded by WP_013183852.1.
- S-Adenosyl-L-methionine + Dethiobiotin + Sulfur -> Biotin + 5'-Deoxyadenosine + H+ + L-Methionine in the cytosol. Biotin synthase (EC 2.8.1.6), encoded by WP_013183852.1.
- ATP + Cobinamide + H+ <-> Adenosyl cobinamide + Inorganic triphosphate in the cytosol. Cobinamide adenyltransferase (EC 2.5.1.17), encoded by WP_013184441.1.
- ATP + Cob(I)alamin + H+ <-> Adenosylcobalamin + Inorganic triphosphate in the cytosol. Cob(I)alamin adenosyltransferase (EC 2.5.1.17), encoded by WP_013184441.1.
- ATP + Cobinamide + H2O -> Adenosyl cobinamide + Phosphate + Diphosphate in the cytosol. Cobinamide adenyltransferase, encoded by WP_013184441.1.
- ATP + Cob(I)alamin + H2O -> Adenosylcobalamin + Phosphate + Diphosphate in the cytosol. Cob(I)alamin adenosyltransferase (EC 2.5.1.17), encoded by WP_013184441.1.
- Chorismate -> 4-Hydroxybenzoate + Pyruvate in the cytosol. Chorismate pyruvate lyase (EC 4.1.3.40), encoded by WP_038219455.1.
- GTP + H2O -> Cyclic pyranopterin monophosphate + Diphosphate in the cytosol. Cyclic pyranopterin monophosphate synthase (EC 4.1.99.18), encoded by WP_010848261.1 and WP_013183857.1.
- D-Ribulose 5-phosphate -> 3,4-dihydroxy-2-butanone 4-phosphate + Formate + H+ in the cytosol. 3,4-Dihydroxy-2-butanone-4-phosphate synthase (EC 4.1.99.12), encoded by WP_010847829.1.
- 4-(1-D-Ribitylamino)-5-aminouracil + 3,4-dihydroxy-2-butanone 4-phosphate -> 6,7-Dimethyl-8-(1-D-ribityl)lumazine + 2 H2O + Phosphate in the cytosol. Riboflavin synthase (EC 2.5.1.78), encoded by WP_013184106.1.
- 2 6,7-Dimethyl-8-(1-D-ribityl)lumazine -> 4-(1-D-Ribitylamino)-5-aminouracil + Riboflavin in the cytosol. Riboflavin synthase (EC 2.5.1.9), encoded by WP_013183454.1.
- H+ + NADPH + Riboflavin -> NADP+ + Reduced riboflavin in the cytosol. Flavin reductase (EC 1.5.1.41), encoded by WP_010848652.1 or (WP_010845619.1 and WP_013185336.1).
- H+ + NADH + Riboflavin -> NAD+ + Reduced riboflavin in the cytosol. Flavin reductase (NAD) (EC 1.5.1.41), encoded by WP_010848652.1.
- ATP + Riboflavin -> ADP + FMN + H+ in the cytosol. Riboflavin kinase (EC 2.7.1.26), encoded by WP_013185300.1.
- ATP + FMN + H+ -> FAD + Diphosphate in the cytosol. FMN adenylyltransferase (EC 2.7.7.2), encoded by WP_013185300.1.
- FMN + H+ + NADH -> Reduced FMN + NAD+ in the cytosol. FMN reductase (EC 1.5.1.42), encoded by WP_010847286.1 or WP_010848652.1 or WP_013184367.1.
- FMN + H+ + NADPH -> Reduced FMN + NADP+ in the cytosol. FMN reductase (EC 1.5.1.39), encoded by WP_010847286.1 or WP_010848652.1 or (WP_010845619.1 and WP_013185336.1).
- 2,3-dihydroxybenzoylserine + H2O -> 2,3-Dihydroxybenzoate + L-Serine in the cytosol. 2,3-dihydroxybenzoylserine hydrolase, no gene assigned.
- 2,3-Dihydroxybenzoate + ATP -> (2,3-Dihydroxybenzoyl)adenylate + Diphosphate in the cytosol. 2,3-dihydroxybenzoate adenylate synthase (EC 2.7.7.58), no gene assigned.
- 3 (2,3-Dihydroxybenzoyl)adenylate + 3 L-seryl-AMP -> 6 AMP + Enterochelin + 9 H+ in the cytosol. Enterochelin synthase, encoded by WP_010845588.1.
- ATP + H+ + L-Serine <-> Diphosphate + L-seryl-AMP in the cytosol. (L-seryl)adenylate synthase, encoded by WP_013184623.1 or WP_013184625.1 or WP_041573665.1.
- D-Erythrose 4-phosphate + H2O + NAD+ <-> 4-Phospho-D-erythronate + 2 H+ + NADH in the cytosol. Erythrose 4-phosphate dehydrogenase (EC 1.2.1.72), encoded by WP_010846052.1 or WP_010846632.1.
- 4-Phospho-D-erythronate + NAD+ <-> H+ + NADH + 2-Oxo-3-hydroxy-4-phosphobutanoate in the cytosol. Erythronate 4-phosphate (4per) dehydrogenase (EC 1.1.1.290), encoded by WP_041573725.1.
- FAD + H+ + NADH -> FADH2 + NAD+ in the cytosol. FAD reductase (EC 1.5.1.45), encoded by WP_010848652.1 or WP_013183485.1.
- FAD + H+ + NADPH -> FADH2 + NADP+ in the cytosol. FAD reductase (EC 1.5.1.45), encoded by WP_010845619.1 and WP_013185336.1.
- FADH2 + 2 Fe3+ -> FAD + 2 Fe2+ + 2 H+ in the cytosol. Fe(III) reduction, encoded by WP_010848652.1.
- ATP + GDP -> AMP + H+ + Guanosine 3',5'-bis(diphosphate) in the cytosol. GDP diphosphokinase (EC 2.7.6.5), encoded by WP_010848452.1 or WP_013183539.1.
- H2O + Guanosine 3',5'-bis(diphosphate) -> GDP + Diphosphate in the cytosol. Guanosine-3',5'-bis(diphosphate) 3'-diphosphatase (EC 3.1.7.2), encoded by WP_010848452.1.
- Reduced glutathione + H2O -> Cys-Gly + L-Glutamate in the periplasm. Glutathione hydralase (periplasmic) (EC 3.4.19, 3.4.19.13), encoded by WP_010847954.1.
- GTP + H2O -> 2-Amino-4-hydroxy-6-(erythro-1,2,3-trihydroxypropyl)dihydropteridine triphosphate + Formate + H+ in the cytosol. GTP cyclohydrolase I (EC 3.5.4.16), encoded by WP_010846839.1.
- 2-Amino-4-hydroxy-6-(erythro-1,2,3-trihydroxypropyl)dihydropteridine triphosphate + H2O -> Dihydroneopterin monophosphate + H+ + Diphosphate in the cytosol. Dihydroneopterin triphosphate pyrophosphatase (EC 3.6.1.67), encoded by WP_010845548.1 or WP_010845712.1 or WP_010845762.1 or WP_010848569.1 or WP_013183268.1.
- Dihydroneopterin monophosphate + H2O -> Dihydroneopterin + Phosphate in the cytosol. Dihydroneopterin monophosphate dephosphorylase (EC 3.6.1.-), encoded by WP_010848569.1 or WP_013183268.1.
- Dihydroneopterin <-> 6-hydroxymethyl dihydropterin + Glycolaldehyde in the cytosol. Dihydroneopterin aldolase reversible (EC 4.1.2.25), encoded by WP_013185474.1.
- 6-hydroxymethyl dihydropterin + ATP -> 6-hydroxymethyl-dihydropterin pyrophosphate + AMP + H+ in the cytosol. 6-hydroxymethyl-dihydropterin pyrophosphokinase (EC 2.7.6.3), encoded by WP_013183552.1.
- GTP + 3 H2O -> 2,5-Diamino-6-(ribosylamino)-4-(3H)-pyrimidinone 5'-phosphate + Formate + 2 H+ + Diphosphate in the cytosol. GTP cyclohydrolase II (25drapp) (EC 3.5.4.25), encoded by WP_065814206.1.
- 2,5-Diamino-6-(ribosylamino)-4-(3H)-pyrimidinone 5'-phosphate + H+ + H2O -> 5-Amino-6-(5'-phosphoribosylamino)uracil + Ammonium in the cytosol. Diaminohydroxyphosphoribosylaminopryrimidine deaminase (25drapp) (EC 3.5.4.26), encoded by WP_010847944.1.
- 5-Amino-6-(5'-phosphoribosylamino)uracil + H+ + NADPH -> 5-Amino-6-(5'-phosphoribitylamino)uracil + NADP+ in the cytosol. 5-amino-6-(5-phosphoribosylamino)uracil reductase (EC 1.1.1.193), encoded by WP_010847944.1.
- 5-Amino-6-(5'-phosphoribitylamino)uracil + H2O -> 4-(1-D-Ribitylamino)-5-aminouracil + Phosphate in the cytosol. Pyrimidine phosphatase (EC 3.1.3.-), encoded by WP_041573754.1.
- ATP + GTP -> AMP + Guanosine 3'-diphosphate 5'-triphosphate + H+ in the cytosol. GTP diphosphokinase (EC 2.7.6.5), encoded by WP_013183539.1.
- Guanosine 3'-diphosphate 5'-triphosphate + H2O -> GTP + Diphosphate in the cytosol. Guanosine 3'-diphosphate 5'-triphosphate 3'-diphosphatase (EC 3.1.7.2), encoded by WP_010848452.1.
- Guanosine 3'-diphosphate 5'-triphosphate + H2O -> H+ + Phosphate + Guanosine 3',5'-bis(diphosphate) in the cytosol. Guanosine-5'-triphosphate,3'-diphosphate diphosphatase (EC 3.6.1.40), encoded by WP_010847430.1 or WP_013183246.1.
- 4-Amino-5-hydroxymethyl-2-methylpyrimidine + ATP -> 4-Amino-2-methyl-5-phosphomethylpyrimidine + ADP + H+ in the cytosol. Hydroxymethylpyrimidine kinase (ATP) (EC 2.7.1.49), encoded by WP_013184114.1 or WP_013184584.1 or WP_013184899.1.
- Chorismate <-> Isochorismate in the cytosol. Isochorismate synthase (EC 5.4.4.2), encoded by WP_013184654.1.
- ATP + Lipoate -> Lipoyl-AMP + Diphosphate in the cytosol. Lipoate-ATP adenylate transferase (EC 2.7.7.63), encoded by WP_010846263.1 or WP_081480180.1.
- Lipoyl-AMP -> AMP + Lipoate (protein bound) in the cytosol. Lipoyl-adenylate protein ligase, encoded by WP_010846263.1 or WP_081480180.1.
- H+ + Octanoyl-ACP (n-C8:0ACP) -> Acyl carrier protein + Octanoate (protein bound) in the cytosol. Lipoyl(octanoyl) transferase, encoded by WP_038219183.1.
- 3-Methyl-2-oxobutanoate + H2O + 5,10-Methylenetetrahydrofolate -> 2-Dehydropantoate + 5,6,7,8-Tetrahydrofolate in the cytosol. 3-methyl-2-oxobutanoate hydroxymethyltransferase (EC 2.1.2.11), encoded by WP_010845115.1.
- 2-Dehydropantoate + H+ + NADPH -> NADP+ + (R)-Pantoate in the cytosol. 2-dehydropantoate 2-reductase (EC 1.1.1.169), encoded by WP_013183245.1 or WP_013183603.1.
- H2O + NAD+ -> AMP + 2 H+ + NMN in the cytosol. NAD diphosphatase (EC 3.6.1.9), encoded by WP_010847035.1 or WP_010848920.1.
- ATP + H+ + NMN -> NAD+ + Diphosphate in the cytosol. Nicotinamide-nucleotide adenylyltransferase (EC 2.7.7.18), encoded by WP_010848015.1 or WP_010848748.1.
- ATP + NAD+ -> ADP + H+ + NADP+ in the cytosol. NAD kinase (EC 2.7.1.23), encoded by WP_010847125.1.
- H2O + NAD+ -> ADPribose + H+ + Nicotinamide in the cytosol. NAD nucleosidase (EC 3.5.1.-), no gene assigned.
- H2O + Nicotinamide -> Nicotinate + Ammonium in the cytosol. Nicotinamidase (EC 3.5.1.19), encoded by WP_013183559.1 or WP_038220713.1.
- ATP + H2O + Nicotinate + 5-Phospho-alpha-D-ribose 1-diphosphate -> ADP + Nicotinate D-ribonucleotide + Phosphate + Diphosphate in the cytosol. Nicotinic acid mononucleotide pyrophosphorylase (EC 6.3.4.21), encoded by WP_010846934.1.
- ATP + Deamino-NAD+ + Ammonium -> AMP + H+ + NAD+ + Diphosphate in the cytosol. NAD synthase (nh3) (EC 6.3.1.5), encoded by WP_010847154.1.
- H2O + NMN -> Phosphate + N Ribosylnicotinamide C11H15N2O5 in the extracellular space. Nmn hydrolysis (EC 3.1.3.5), encoded by WP_010845620.1 or WP_013185336.1.
- ATP + H+ + Octanoate (n-C8:0) -> AMP + Octanoate (protein bound) + Diphosphate in the cytosol. Octanoate non-lipoylated apo domain ligase, encoded by WP_010846263.1 or WP_081480180.1.
- ATP + Pyridoxamine -> ADP + H+ + Pyridoxamine 5'-phosphate in the cytosol. Pyridoxamine kinase (EC 2.7.1.35), encoded by WP_013184114.1.
- ATP + N Ribosylnicotinamide C11H15N2O5 -> ADP + H+ + NMN in the cytosol. Ribosylnicotinamide kinase (EC 2.7.1.22), encoded by WP_010848015.1 or WP_013185322.1.
- S-Adenosyl-L-methionine + NADPH + L-Tyrosine -> P-Cresol + 5'-Deoxyadenosine + Dehydroglycine + H+ + L-Methionine + NADP+ in the cytosol. Tyrosine lyase (EC 4.1.99.19), encoded by WP_010848938.1.

Genes: WP_010846661.1, WP_013183411.1, WP_010848003.1, WP_013183542.1, WP_010846687.1, WP_013184606.1, WP_010847374.1, WP_010848515.1, WP_013184950.1, WP_013185346.1, WP_038219095.1, WP_013183352.1, WP_010847944.1, WP_013184215.1, WP_013183878.1, WP_010848507.1, WP_010848506.1, WP_013183852.1, WP_013184441.1, WP_013184261.1, WP_038219455.1, WP_010848261.1, WP_013183857.1, WP_010847190.1, WP_013184844.1, WP_013185648.1, WP_010847829.1, WP_010847812.1, WP_013184874.1, WP_013183165.1, WP_013184658.1, WP_010848293.1, WP_013185474.1, WP_010845211.1, WP_010845027.1, WP_010846292.1, WP_010846913.1, WP_010848569.1, WP_013183268.1, WP_010845548.1, WP_010845712.1, WP_010845762.1, WP_013183646.1, WP_013183245.1, WP_013183603.1, WP_010848621.1, WP_013183606.1, WP_010846052.1, WP_010846632.1, WP_010845588.1, WP_010848652.1, WP_013183485.1, WP_010845619.1, WP_013185336.1, WP_010845635.1, WP_013183581.1, WP_013185300.1, WP_010847286.1, WP_013184367.1, WP_013183545.1, WP_010848452.1, WP_013183539.1, WP_013183754.1, WP_013184262.1, WP_013184895.1, WP_013185601.1, WP_010847954.1, WP_013184787.1, WP_010846839.1, WP_065814206.1, WP_010847430.1, WP_013183246.1, WP_010848772.1, WP_013183600.1, WP_010845304.1, WP_013184114.1, WP_013184584.1, WP_013184899.1, WP_013183552.1, WP_010847163.1, WP_010847164.1, WP_010845301.1, WP_010847165.1, WP_013184654.1, WP_013184869.1, WP_010846263.1, WP_081480180.1, WP_038219183.1, WP_013183786.1, WP_010847182.1, WP_013183672.1, WP_013183804.1, WP_010845610.1, WP_013185334.1, WP_010848259.1, WP_010845115.1, WP_010847990.1, WP_010848258.1, WP_013183877.1, WP_010847035.1, WP_010848920.1, WP_010847125.1, WP_010847154.1, WP_010846934.1, WP_010848015.1, WP_010848748.1, WP_010845620.1, WP_013183559.1, WP_038220713.1, WP_013183294.1, WP_013183920.1, WP_013184872.1, WP_013185342.1, WP_013185344.1, WP_013184656.1, WP_013183553.1, WP_013183414.1, WP_013184112.1, WP_013184940.1, WP_013185464.1, WP_010848275.1, WP_041573725.1, WP_041573754.1, WP_013183215.1, WP_010848655.1, WP_013183138.1, WP_010845680.1, WP_013185339.1, WP_010847622.1, WP_013183270.1, WP_013184106.1, WP_013183454.1, WP_013185322.1, WP_013184623.1, WP_013184625.1, WP_041573665.1, WP_013184226.1, WP_013184657.1, WP_013185335.1, WP_013184660.1, WP_013184659.1, WP_010845765.1, WP_013183455.1, WP_010845029.1, WP_010848937.1, WP_010848938.1, WP_010848940.1, WP_013183604.1, WP_010848939.1, WP_013185441.1, WP_013184604.1, WP_041573680.1, WP_010848941.1, WP_010848622.1, WP_013183256.1, WP_013183679.1, WP_013183257.1, WP_010848917.1

Subsystem: Cofactor and Prosthetic Group Biosynthesis